Gap-filling DNA repair synthesis and ligation in GG-NER

Organism: Drosophila melanogaster
Source: Reactome R-DME-5696397; GO: nucleotide-excision repair, DNA gap filling (GO:0006297)

Inferred computationally, by protein orthology, from the curated human pathway; names of forms and residue numbers follow that pathway's proteins.

References, PMID: 22127868, 19279666, 20227374, 26131740

Part of: Global Genome Nucleotide Excision Repair (GG-NER)

Steps:

Step 1. Repair DNA synthesis of ~27-30 bases long patch by POLD, POLE or POLK in GG-NER
Reaction: dNTP + (PCNA:POLD,POLE), (MonoUb:K164-PCNA:POLK):RPA:RFC:Incised DNA without lesion => (PCNA:POLD,POLE), (MonoUb:K164-PCNA:POLK):RPA:RFC:SSB-dsDNA + PPi
Compartment: nucleoplasm
Enzyme or catalyst: (PCNA:POLD,POLE), (MonoUb:K164-PCNA:POLK):RPA:RFC:Incised DNA without lesion, DNA-directed DNA polymerase activity (active unit: POLD,POLE) (EC 2.7.7.7)
Where:
  dNTP = 2'-deoxyribonucleoside triphosphate
  (PCNA:POLD,POLE), (MonoUb:K164-PCNA:POLK):RPA:RFC:Incised DNA without lesion = complex of (PCNA:POLD,POLE), (MonoUb:K164-PCNA:POLK):RPA:RFC, incised DNA without lesion
  (PCNA:POLD,POLE), (MonoUb:K164-PCNA:POLK):RPA:RFC = complex of RPA heterotrimer, RFC Heteropentamer, Ghost homologue of (PCNA:POLD,POLE),(MonoUb:K164-PCNA:POLK)
  RPA heterotrimer = complex of RPA2(1-270), Ghost homologue of RPA1, RPA3
  RFC Heteropentamer = complex of RFC2 (RfC4), RFC1 (Gnf1), RfC3, RFC4 (CG8142), RfC38
  (PCNA:POLD,POLE), (MonoUb:K164-PCNA:POLK):RPA:RFC:SSB-dsDNA = complex of Ghost homologue of SSB-dsDNA, (PCNA:POLD,POLE), (MonoUb:K164-PCNA:POLK):RPA:RFC
References, PMID: 9875289, 21282463, 19279666, 20227374

Members (7): CG8142, Gnf1, RPA2, RPA3, RfC3, RfC38, RfC4